A KEGG organism pathway
Organism: Pyxicephalus adspersus (African bullfrog) (Eukaryotes > Animals > Amphibians > Anura)
The steps and any description are KEGG's general ones. This genome's genes are matched to them by orthology.
Only part of this genome's gene assignments is listed here.

Reaction sequence 1:
(1) L-Glutamate => gamma-L-Glutamyl-L-cysteine. ATP + L-Glutamate + L-Cysteine <=> ADP + Orthophosphate + gamma-L-Glutamyl-L-cysteine (R00894, EC 6.3.2.2). Catalysed by glutamate---cysteine ligase catalytic subunit: GCLC (140328674); glutamate---cysteine ligase regulatory subunit: GCLM (140336625).
(2) gamma-L-Glutamyl-L-cysteine => Glutathione. ATP + gamma-L-Glutamyl-L-cysteine + Glycine <=> ADP + Orthophosphate + Glutathione (R00497, EC 6.3.2.3). Catalysed by glutathione synthase: GSS (140325374).

Further reactions:
gamma-L-Glutamyl-L-cysteine => L-Cysteine + 5-Oxoproline. gamma-L-Glutamyl-L-cysteine <=> 5-Oxoproline + L-Cysteine (R02743, EC 4.3.2.9). Catalysed by gamma-glutamylcyclotransferase: GGCT (140343825).
5-Oxoproline => L-Glutamate. ATP + 5-Oxoproline + 2 H2O <=> ADP + Orthophosphate + L-Glutamate (R00251, EC 3.5.2.9). Catalysed by 5-oxoprolinase (ATP-hydrolysing): OPLAH (140330433).
NADPH + Glutathione disulfide => NADP+ + Glutathione. 2 Glutathione + NADP+ <=> Glutathione disulfide + NADPH + H+ (R00115, EC 1.8.1.7). Catalysed by glutathione reductase (NADPH): GSR (140326635).
Glutathione => Glutathione disulfide. Hydrogen peroxide + 2 Glutathione <=> Glutathione disulfide + 2 H2O (R00274, EC 1.11.1.9). Catalysed by glutathione peroxidase: GPX3 (140323460), GPX8 (140334223), GPX7 (140336501), GPX1 (140336870), GPX2 (140342056).
Glutathione => Cys-Gly + L-Glutamate. Glutathione + H2O <=> Cys-Gly + L-Glutamate (R00494, EC 3.4.19.13). Catalysed by gamma-glutamyltranspeptidase / glutathione hydrolase: GGT7 (140325711), 140328357, GGT6 (140332372); gamma-glutamyltranspeptidase / glutathione hydrolase / leukotriene-C4 hydrolase: GGT1 (140333710), GGT5 (140333714).
Cys-Gly => Glycine + L-Cysteine. Cys-Gly + H2O <=> L-Cysteine + Glycine (R00899, EC 3.4.11.1, 3.4.11.2). Catalysed by aminopeptidase N: ANPEP (140322585), 140324670; cytosol aminopeptidase: LAP3 (140327169).
Glutathione + L-Amino acid => (5-L-Glutamyl)-L-amino acid + Cys-Gly. Glutathione + L-Amino acid <=> Cys-Gly + (5-L-Glutamyl)-L-amino acid (R01262, EC 2.3.2.2). Catalysed by gamma-glutamyltranspeptidase / glutathione hydrolase: GGT7, 140328357, GGT6; gamma-glutamyltranspeptidase / glutathione hydrolase / leukotriene-C4 hydrolase: GGT1, GGT5.
(5-L-Glutamyl)-L-amino acid <=> 5-Oxoproline + L-Amino acid (R03749, EC 4.3.2.9). Catalysed by gamma-glutamylcyclotransferase: GGCT.
Glutathione => Glutathione disulfide. Insulin + 2 Glutathione <=> Reduced insulin + Glutathione disulfide (R02824, EC 1.8.4.2). Catalysed by protein-disulfide reductase (glutathione): TXNDC12 (140336494).
RX + Glutathione => R-S-Glutathione. RX + Glutathione <=> Halide + R-S-Glutathione (R03522, EC 2.5.1.18). Catalysed by glutathione S-transferase: MGST1 (140323107); glutathione S-transferase kappa 1: GSTK1 (140340142); glutathione S-transferase P: GSTP1 (140339361); glutathione transferase: LANCL1 (140335707).
R-S-Glutathione => R-S-Cysteinylglycine + L-Glutamate. R-S-Glutathione + H2O <=> R-S-Cysteinylglycine + L-Glutamate (R03916, EC 2.3.2.2). Catalysed by gamma-glutamyltranspeptidase / glutathione hydrolase: GGT7, 140328357, GGT6; gamma-glutamyltranspeptidase / glutathione hydrolase / leukotriene-C4 hydrolase: GGT1, GGT5.
R-S-Cysteinylglycine => S-Substituted L-cysteine + Glycine. R-S-Cysteinylglycine + H2O <=> S-Substituted L-cysteine + Glycine (R04951, EC 3.4.11.1, 3.4.11.2). Catalysed by aminopeptidase N: ANPEP, 140324670; cytosol aminopeptidase: LAP3.
S-Substituted L-cysteine + Acetyl-CoA => S-Substituted N-acetyl-L-cysteine. Acetyl-CoA + S-Substituted L-cysteine <=> CoA + S-Substituted N-acetyl-L-cysteine (R04950, EC 2.3.1.80). Catalysed by N-acetyltransferase 8: 140327854.
Glutathione => Glutathione disulfide. Protein dithiol + Glutathione disulfide <=> Protein disulfide + 2 Glutathione (R03915, EC 1.8.4.2). Catalysed by protein-disulfide reductase (glutathione): TXNDC12.
Glutathione <=> Cys-Gly + 5-Oxoproline (R11861, EC 4.3.2.7). Catalysed by glutathione-specific gamma-glutamylcyclotransferase: CHAC2 (140329432), CHAC1 (140341954).
Glutathione => Glutathione disulfide. 2 Glutathione + ROOH <=> Glutathione disulfide + H2O + ROH (R12578, EC 1.11.1.27). Catalysed by peroxiredoxin 6: PRDX6 (140337212).
Spermidine => Spermine. S-Adenosylmethioninamine + Spermidine <=> 5'-Methylthioadenosine + Spermine (R02869, EC 2.5.1.22). Catalysed by spermine synthase: SMS (140342189).
Tryparedoxin => Tryparedoxin disulfide. 2'-Deoxyribonucleoside diphosphate + Tryparedoxin disulfide + H2O <=> Ribonucleoside diphosphate + Tryparedoxin (R08363, EC 1.17.4.1). Catalysed by ribonucleoside-diphosphate reductase subunit M1: RRM1 (140323166); ribonucleoside-diphosphate reductase subunit M2: RRM2 (140328161), RRM2B (140330580).
Trypanothione => Trypanothione disulfide. 2'-Deoxyribonucleoside diphosphate + Trypanothione disulfide + H2O <=> Ribonucleoside diphosphate + Trypanothione (R08364, EC 1.17.4.1). Catalysed by ribonucleoside-diphosphate reductase subunit M1: RRM1; ribonucleoside-diphosphate reductase subunit M2: RRM2, RRM2B.
NADP+ => NADPH. Isocitrate + NADP+ <=> 2-Oxoglutarate + CO2 + NADPH + H+ (R00267, EC 1.1.1.42). Catalysed by isocitrate dehydrogenase: IDH2 (140324674), IDH1 (140335742).
NADP+ => NADPH. 6-Phospho-D-gluconate + NADP+ <=> D-Ribulose 5-phosphate + CO2 + NADPH + H+ (R01528, EC 1.1.1.44). Catalysed by 6-phosphogluconate dehydrogenase: PGD (140341271).
NADP+ => NADPH. beta-D-Glucose 6-phosphate + NADP+ <=> D-Glucono-1,5-lactone 6-phosphate + NADPH + H+ (R02736, EC 1.1.1.363, 1.1.1.49). Catalysed by glucose-6-phosphate 1-dehydrogenase: G6PD (140344465).
L-Ornithine => Putrescine. L-Ornithine <=> Putrescine + CO2 (R00670, EC 4.1.1.17). Catalysed by ornithine decarboxylase: ODC1 (140328158), AZIN2 (140335365).
Putrescine => Spermidine. S-Adenosylmethioninamine + Putrescine <=> 5'-Methylthioadenosine + Spermidine (R01920, EC 2.5.1.16). Catalysed by spermidine synthase: SRM (140340725).
Cadaverine => Aminopropylcadaverine. S-Adenosylmethioninamine + Cadaverine <=> 5'-Methylthioadenosine + Aminopropylcadaverine (R08359, EC 2.5.1.16). Catalysed by spermidine synthase: SRM.

This pathway is Glutathione metabolism - Pyxicephalus adspersus (African bullfrog).
KEGG pathway pads00480
Class: Metabolism > Metabolism of other amino acids

Modules complete in this genome:
Glutathione biosynthesis, glutamate => glutathione (M00118)
